Glutathione metabolism - Epilithonimonas zeae
KEGG pathway eze00480
Organism: Epilithonimonas zeae (Prokaryotes > Bacteria > Bacteroidota > Epilithonimonas)
Genes are placed on KEGG's reference pathway by orthology. The organism may not use every step.
Class: Metabolism > Metabolism of other amino acids

Reactions
  L-Glutamate => gamma-L-Glutamyl-L-cysteine. ATP + L-Glutamate + L-Cysteine <=> ADP + Orthophosphate + gamma-L-Glutamyl-L-cysteine (R00894, EC 6.3.2.2). Catalysed by glutamate---cysteine ligase / carboxylate-amine ligase: KI430_17960.
  Glutathione => Glutathione disulfide. Hydrogen peroxide + 2 Glutathione <=> Glutathione disulfide + 2 H2O (R00274, EC 1.11.1.9). Catalysed by glutathione peroxidase: KI430_06090.
  Glutathione => Cys-Gly + L-Glutamate. Glutathione + H2O <=> Cys-Gly + L-Glutamate (R00494, EC 3.4.19.13). Catalysed by gamma-glutamyltranspeptidase / glutathione hydrolase: ggt (KI430_06975).
  Cys-Gly => Glycine + L-Cysteine. Cys-Gly + H2O <=> L-Cysteine + Glycine (R00899, EC 3.4.11.1, 3.4.11.2, 3.4.13.-). Catalysed by leucyl aminopeptidase: KI430_17980; aminopeptidase N: KI430_00460; dipeptidase D: KI430_08825.
  Glutathione + L-Amino acid => (5-L-Glutamyl)-L-amino acid + Cys-Gly. Glutathione + L-Amino acid <=> Cys-Gly + (5-L-Glutamyl)-L-amino acid (R01262, EC 2.3.2.2). Catalysed by gamma-glutamyltranspeptidase / glutathione hydrolase: ggt.
  R-S-Glutathione => R-S-Cysteinylglycine + L-Glutamate. R-S-Glutathione + H2O <=> R-S-Cysteinylglycine + L-Glutamate (R03916, EC 2.3.2.2). Catalysed by gamma-glutamyltranspeptidase / glutathione hydrolase: ggt.
  R-S-Cysteinylglycine => S-Substituted L-cysteine + Glycine. R-S-Cysteinylglycine + H2O <=> S-Substituted L-cysteine + Glycine (R04951, EC 3.4.11.1, 3.4.11.2, 3.4.13.-). Catalysed by leucyl aminopeptidase: KI430_17980; aminopeptidase N: KI430_00460; dipeptidase D: KI430_08825.
  NADP+ => NADPH. Isocitrate + NADP+ <=> 2-Oxoglutarate + CO2 + NADPH + H+ (R00267, EC 1.1.1.42). Catalysed by isocitrate dehydrogenase: KI430_03855.
  NADP+ => NADPH. 6-Phospho-D-gluconate + NADP+ <=> D-Ribulose 5-phosphate + CO2 + NADPH + H+ (R01528, EC 1.1.1.44). Catalysed by 6-phosphogluconate dehydrogenase: gndA (KI430_05530).
  NADP+ => NADPH. beta-D-Glucose 6-phosphate + NADP+ <=> D-Glucono-1,5-lactone 6-phosphate + NADPH + H+ (R02736, EC 1.1.1.363, 1.1.1.49). Catalysed by glucose-6-phosphate 1-dehydrogenase: KI430_05525.
